Protein modification > glycosylation > N-linked glycosylation > dolichol-phosphate-linked oligosaccharide precursor assembly > alpha-1,6 mannosyltransferase (ALG12)
Avicennia marina, MapMan bin assignment (PLAZA 5.0)

Identifier: 18.1.1.4.6
Parent bin: Protein modification > glycosylation > N-linked glycosylation > dolichol-phosphate-linked oligosaccharide precursor assembly

Genes assigned to this bin (1):
- MSTRG.20674
